7-cyano-7-deazaguanine biosynthesis in Echinicola strongylocentroti

Class: Purine metabolism. Proteins placed by automatic annotation (unreviewed entries).

Member: 6-carboxytetrahydropterin synthase (EC 4.1.2.50). Genes: DN752_06320 (A0A2Z4IFN5)
  7,8-dihydroneopterin 3'-triphosphate + H2O = 6-carboxy-5,6,7,8-tetrahydropterin + triphosphate + acetaldehyde + 2 H(+) [RHEA:27966]
Member: 7-carboxy-7-deazaguanine synthase (EC 4.3.99.3). Genes: queE (DN752_06340, A0A2Z4IH21)
  6-carboxy-5,6,7,8-tetrahydropterin + H(+) = 7-carboxy-7-carbaguanine + NH4(+) [RHEA:27974]
